NAD(+) biosynthesis in Ectopseudomonas oleovorans

Class: Cofactor biosynthesis. Proteins placed by automatic annotation (unreviewed entries).

Sub-pathway: deamido-NAD(+) from nicotinate D-ribonucleotide
Step 1 of 1: nicotinate-nucleotide adenylyltransferase (EC 2.7.7.18). Genes: nadD (DBO86_19700, A0A2T5PIA4)
  nicotinate beta-D-ribonucleotide + ATP + H(+) = deamido-NAD(+) + diphosphate [RHEA:22860]

Sub-pathway: NAD(+) from deamido-NAD(+) (ammonia route)
Step 1 of 1: NAD(+) synthase (EC 6.3.1.5). Genes: nadE (DBO86_24765, A0A2T5PE76)
  deamido-NAD(+) + NH4(+) + ATP = AMP + diphosphate + NAD(+) + H(+) [RHEA:21188]

Sub-pathway: iminoaspartate from L-aspartate (oxidase route)
Step 1 of 1: L-aspartate oxidase (EC 1.4.3.16). Genes: DBO86_02165 (A0A2T5PSE5)
  L-aspartate + O2 = iminosuccinate + H2O2 [RHEA:25876]

Sub-pathway: quinolinate from iminoaspartate
Step 1 of 1: quinolinate synthase (EC 2.5.1.72). Genes: nadA (DBO86_21730, A0A2T5PH94)
  iminosuccinate + dihydroxyacetone phosphate = quinolinate + phosphate + 2 H2O + H(+) [RHEA:25888]

Not placed at a step:
Other members. Genes: DBO86_17415 (A0A2T5PJQ5)
